Cell division > plastid division > thylakoid organisation > regulatory protein (THF1)
Arabidopsis thaliana, MapMan bin assignment (MapMan store resource 532)

Identifier: 13.5.3.3
Parent bin: Cell division > plastid division > thylakoid organisation

Genes assigned to this bin (1):
- PSB29 (photosystem II reaction center PSB29 protein)
